Tyrosine metabolism - Glutamicibacter halophytocola
KEGG pathway gar00350
Organism: Glutamicibacter halophytocola (Prokaryotes > Bacteria > Actinomycetota > Glutamicibacter)
The steps and any description are KEGG's general ones. This genome's genes are matched to them by orthology.
Class: Metabolism > Amino acid metabolism

[Reactions]
- L-Tyrosine <=> 3-(4-Hydroxyphenyl)pyruvate. L-Tyrosine + 2-Oxoglutarate <=> 3-(4-Hydroxyphenyl)pyruvate + L-Glutamate (R00734, EC 2.6.1.1, 2.6.1.9). Catalysed by aspartate aminotransferase: AOZ07_12200; histidinol-phosphate aminotransferase: AOZ07_05890, AOZ07_09365, AOZ07_14900.
- 2-Hydroxy-5-carboxymethylmuconate semialdehyde <=> 5-Carboxymethyl-2-hydroxymuconate. 2-Hydroxy-5-carboxymethylmuconate semialdehyde + NAD+ + H2O <=> 5-Carboxymethyl-2-hydroxymuconate + NADH + H+ (R04418, EC 1.2.1.60). Catalysed by 5-carboxymethyl-2-hydroxymuconic-semialdehyde dehydrogenase: AOZ07_06915.
- Tyramine => 4-Hydroxyphenylacetaldehyde. Tyramine + H2O + Oxygen <=> 4-Hydroxyphenylacetaldehyde + Ammonia + Hydrogen peroxide (R02382, EC 1.4.3.21). Catalysed by primary-amine oxidase: AOZ07_13440, AOZ07_15570, AOZ07_16685.
- Maleylpyruvate <=> 3-Fumarylpyruvate (R03868, EC 5.2.1.4). Catalysed by maleylpyruvate isomerase: AOZ07_04770, AOZ07_06060, AOZ07_17170.
- 2-Hydroxyhepta-2,4-dienedioate => 2,4-Dihydroxyhept-2-enedioate. 2-Hydroxyhepta-2,4-dienedioate + H2O <=> 2,4-Dihydroxyhept-2-enedioate (R06897, EC 4.2.1.-). Catalysed by 2-oxo-hept-3-ene-1,7-dioate hydratase: AOZ07_03615.
- 2,4-Dihydroxyhept-2-enedioate => Succinate semialdehyde. Succinate semialdehyde + Pyruvate <=> 2,4-Dihydroxyhept-2-enedioate (R01647, EC 4.1.2.52). Catalysed by 4-hydroxy-2-oxoheptanedioate aldolase: AOZ07_03620, AOZ07_16735.
- Succinate semialdehyde => Succinate. Succinate semialdehyde + NAD+ + H2O <=> Succinate + NADH + H+ (R00713, EC 1.2.1.16). Catalysed by succinate-semialdehyde dehydrogenase / glutarate-semialdehyde dehydrogenase: AOZ07_04335, AOZ07_13665, AOZ07_15745.
- Succinate semialdehyde => Succinate. Succinate semialdehyde + NADP+ + H2O <=> Succinate + NADPH + H+ (R00714, EC 1.2.1.16, 1.2.1.79). Catalysed by succinate-semialdehyde dehydrogenase / glutarate-semialdehyde dehydrogenase: AOZ07_04335, AOZ07_13665, AOZ07_15745.
- 2-Oxohept-3-enedioate => 2,4-Dihydroxyhept-2-enedioate. 2-Oxohept-3-enedioate + H2O <=> 2,4-Dihydroxyhept-2-enedioate (R04132, EC 4.2.1.-). Catalysed by 2-oxo-hept-3-ene-1,7-dioate hydratase: AOZ07_03615.
- Dopamine => 3,4-Dihydroxyphenylacetaldehyde. Dopamine + H2O + Oxygen <=> 3,4-Dihydroxyphenylacetaldehyde + Ammonia + Hydrogen peroxide (R04300, EC 1.4.3.21). Catalysed by primary-amine oxidase: AOZ07_13440, AOZ07_15570, AOZ07_16685.
- 3,4-Dihydroxyphenylethyleneglycol <=> 3,4-Dihydroxymandelaldehyde. 3,4-Dihydroxyphenylethyleneglycol + NAD+ <=> 3,4-Dihydroxymandelaldehyde + NADH + H+ (R04880, EC 1.1.1.1). Catalysed by alcohol dehydrogenase, propanol-preferring: AOZ07_00725.
